# Cytoskeleton organisation > microfilament network > actin polymerisation > Arp2/3 actin polymerization initiation complex > component Arp2

Organism: Punica granatum
Source: MapMan bin assignment (PLAZA 5.0)

Genes assigned to this bin (1):
- PGR083G0869

Identifier: 20.2.2.1.1
Parent bin: Cytoskeleton organisation > microfilament network > actin polymerisation > Arp2/3 actin polymerization initiation complex
